A6HRK0
Organism: Rattus norvegicus (translated from human by orthology)
Evidence: text mining, prediction, high-throughput screens or automatic expansion of pathway diagrams; not curated as such by hand
Identifier: A6HRK0

Text-mined or predicted regulation:
1. Nr3c1 induces transcription of A6HRK0 [GEREDB; PMID 18615595, 19059383]
2. Maf induces transcription of A6HRK0 [ExTRI, ReMap, DoRothEA confidence D; PMID 18599544]
3. Myog induces transcription of A6HRK0 [GEREDB; PMID 20887891]
4. Tp53 (Cellular tumor antigen p53) induces transcription of A6HRK0 [ExTRI; PMID 21546904]
5. Transcription factors without a cited paper, each regulates transcription of A6HRK0: A0A8I5ZY95, Esrra, Fosl1, Foxj2, Nr1h2, Smad3, Stat5b [ReMap, DoRothEA confidence D]; A6HTZ6 [ENCODE-proximal]; Egr1, Esr1, Ets1, Fos, Foxp1 [PAZAR, DoRothEA confidence D]; Ehf [ARACNe-GTEx, ReMap, DoRothEA confidence C]; Foxa1 [ENCODE-proximal, PAZAR, DoRothEA confidence D]; Mitf [ARACNe-GTEx, PAZAR, DoRothEA confidence D]; Tfap2c [HOCOMOCO, JASPAR, PAZAR, DoRothEA confidence C]